Protoheme biosynthesis in Streptomyces spongiae

Class: Porphyrin-containing compound metabolism. Proteins placed by automatic annotation (unreviewed entries).

Member: coproporphyrinogen III oxidase (coproporphyrin-forming) (EC 1.3.3.15). Genes: hemG (FNH08_21040, A0A5N8XJE1)
  coproporphyrinogen III + 3 O2 = coproporphyrin III + 3 H2O2 [RHEA:43436]
Member: coproporphyrin ferrochelatase (EC 4.99.1.9). Genes: cpfC (FNH08_04655, A0A5N8XBH4)
  Fe-coproporphyrin III + 2 H(+) = coproporphyrin III + Fe(2+) [RHEA:49572]
